Organism: Bubo bubo. Proteins placed by automatic annotation (unreviewed entries).

Member: leukotriene-A4 hydrolase (EC 3.3.2.6). Genes: ENSBOBG00000003294.1 (A0A8C0EI64)
  leukotriene A4 + H2O = leukotriene B4 [RHEA:22324]

Pathway: leukotriene B4 biosynthesis (lipid metabolism) in Bubo bubo.
